EMBL GEMs Atopobium fossor DSM 15642: Pyruvate metabolism
Organism: Atopobium fossor DSM 15642
9 reactions and 18 genes.
The model file names no subsystems; reactions are grouped by the subsystem or pathway that their identifiers have in BiGG, VMH, KEGG or MetaCyc, so a group may be only a fragment of its pathway.

1. Acetate kinase (ACKr), EC 2.7.2.15
   Acetate + ATP <=> Acetyl phosphate + ADP  (cytosol)
   Genes: WP_028264343.1

2. Phosphotransacetylase (PTAr), EC 2.3.1.8
   Acetyl-CoA + Phosphate <=> Acetyl phosphate + CoA  (cytosol)
   Genes: WP_028263848.1 or WP_028264339.1

3. D-Lactaldehyde NAD+ oxidoreductase (glutathione-formylating) (LALDO)
   Reduced glutathione + D-Lactaldehyde + NAD+ <=> H+ + (R)-S-Lactoylglutathione + NADH  (cytosol)

4. D-lactate dehydrogenase (LDH_D), EC 1.1.1.28
   D-Lactate + NAD+ <=> H+ + NADH + Pyruvate  (cytosol)
   Genes: WP_028263325.1

5. Pyruvate formate lyase (PFL), EC 2.3.1.54
   CoA + Pyruvate => Acetyl-CoA + Formate  (cytosol)
   Genes: WP_028263660.1 or WP_028263661.1 or (WP_028263660.1 and WP_028263662.1) or (WP_028263661.1 and WP_028263662.1) or (WP_028263713.1 and WP_028263714.1) or (WP_028264410.1 and WP_051353821.1) or (WP_028264469.1 and WP_028264470.1)

6. Acetaldehyde dehydrogenase (acetylating) (ACALD), EC 1.2.1.10
   Acetaldehyde + CoA + NAD+ <=> Acetyl-CoA + H+ + NADH  (cytosol)
   Genes: WP_028264082.1 or WP_028264461.1 or WP_028264471.1

7. Acetaldehyde dehydrogenase (ADHEr)
   Acetyl-CoA + 2 H+ + 2 NADH => CoA + Ethanol + 2 NAD+  (cytosol)
   Genes: WP_028264082.1

8. Alcohol dehydrogenase (ethanol) (ALCD2x), EC 1.1.1.71
   Ethanol + NAD+ <=> Acetaldehyde + H+ + NADH  (cytosol)
   Genes: WP_028264082.1 or WP_028264457.1 or WP_051353738.1

9. Oxaloacetate decarboxylase sodium pump (OAADCS)
   H+ [cytosol] + 2 Sodium [cytosol] + Oxaloacetate [cytosol] => CO2 [cytosol] + Pyruvate [cytosol] + 2 Sodium [periplasm]

Genes: WP_028264082.1, WP_028264461.1, WP_028264471.1, WP_028264343.1, WP_028264457.1, WP_051353738.1, WP_028263325.1, WP_028263660.1, WP_028263661.1, WP_028263662.1, WP_028263713.1, WP_028263714.1, WP_028264410.1, WP_051353821.1, WP_028264469.1, WP_028264470.1, WP_028263848.1, WP_028264339.1